MapMan bin: Phytohormone action > auxin > biosynthesis > indole-3-pyruvic acid (IPyA) pathway > flavin-dependent monooxygenase (YUCCA)
Species: Cucumis sativus
Database: MapMan bin assignment (MapMan store resource 536)
Identifier: 11.2.1.1.2
Parent bin: Phytohormone action > auxin > biosynthesis > indole-3-pyruvic acid (IPyA) pathway

Genes assigned to this bin (10):
csav3_3g017920 csav3_7g028260 csav3_6g035540 csav3_2g031710 csav3_3g028570 csav3_2g031080 csav3_3g011490 csav3_1g024190 csav3_2g018260 csav3_6g007230
